Methionine biosynthesis in Clostridium ultunense Esp

Genome GCF_900120235.1 (Tissierellia); 3 of 10 orthologous groups present.

- ThrA, Homoserine dehydrogenase (COG0460; EC 1.1.1.3): CUESP1_RS11285 (WP_005586927.1, 403 aa), CUESP1_RS11885 (WP_005582750.1, 344 aa)
  (1) L-homoserine + NAD(+) = L-aspartate 4-semialdehyde + NADH + H(+). (2) L-homoserine + NADP(+) = L-aspartate 4-semialdehyde + NADPH + H(+)
- MetC, Cystathionine gamma-synthase (COG0626; EC 2.5.1.48): CUESP1_RS05140 (WP_005584422.1, 395 aa)
  O-succinyl-L-homoserine + L-cysteine = L,L-cystathionine + succinate + H(+)
- MetK, S-adenosylmethionine synthetase (COG0192; EC 2.5.1.6): CUESP1_RS05780 (WP_005584559.1, 397 aa)
  L-methionine + ATP + H2O = S-adenosyl-L-methionine + phosphate + diphosphate
Not found in this genome: MetA (COG1897), MET2 (COG2021), MET17 (COG2873), MetE (COG0620), MetH1 (COG0646), MetH2 (COG1410), MetK2 (COG1812)
